myo-inositol biosynthesis

Organism: Zea mays CML333
Source: MaizeGDB_E2P2_CML333 E2P2 pathway table (computationally predicted pathway/genome database)

Reaction steps:
1. D-glucopyranose 6-phosphate => 1D-myo-inositol 3-monophosphate (EC 5.5.1.4; MYO-INOSITOL-1-PHOSPHATE-SYNTHASE-RXN)
   enzyme: inositol-3-phosphate synthase, encoded by Zm00026ab008460, Zm00026ab027420, Zm00026ab226500, Zm00026ab279480, Zm00026ab341430, Zm00026ab381050, Zm00026ab400560, Zm00026ab403250
2. 1D-myo-inositol 3-monophosphate + H2O => myo-inositol + phosphate (EC 3.1.3.25; MYO-INOSITOL-1OR-4-MONOPHOSPHATASE-RXN)
   enzyme: inositol-phosphate phosphatase, encoded by Zm00026ab049520, Zm00026ab209720, Zm00026ab301320, Zm00026ab336800

Genes (12): Zm00026ab008460, Zm00026ab027420, Zm00026ab226500, Zm00026ab279480, Zm00026ab341430, Zm00026ab381050, Zm00026ab400560, Zm00026ab403250, Zm00026ab049520, Zm00026ab209720, Zm00026ab301320, Zm00026ab336800

Identifier: PWY-2301
Pathway class: Cyclitol Biosynthesis
Evidence in the reference record: computational

Summary (from the reference record of this pathway):
Inositol is the generic name for 1,2,3,4,5,6-cyclohexanehexol. Epimerization of the six hydroxyl groups results in nine stereoisomers. myo-Inositol is the physiologically most common tereoisomer and is abundantly (but not universally) distributed throughout much of the biological system. myo-Inositol is an essential polyol in eukaryotes, where its phospholipid derivative phosphatidylinositol (PI) is an important constituent of phospholipid membranes. PI is also cleaved by phospholipase C to generate inositol phosphate (IP) and diacyglycerol, both of which are central cell signalling molecules. In prokaryotes inositol is not as widely spread as in eukaryotes. While it is commonly found in archaebacteria, where its derivatives serve an important role in osmotic protection at high temperatures [PMID 12220406], it is absent (or present in very low amounts) from most eubacteria, with the exception of the Actinomycetales group, which includes the streptomycetes, corynebacteria and mycobacteria. In these organisms a phosphorylated inositol is an intermediate in the synthesis of a major thiol called mycothiol [PMID 11544359]. Mycothiol is important in maintaining the redox balance in the cell, in protection from oxidative stress, and in cysteine storage. In addition, the corynebacteria and mycobacteria produce several cell wall lipoglycans from PI. In these compounds the lipid moieties which are attached to the PI act as anchors in the cell envelope. PI-containing molecules have been shown to be essential for growth of the fast-growing species Mycobacterium smegmatis, as mutants lacking PI synthase are not viable [PMID 10889206]. In most other eubacteria inositol compounds (small soluble molecules or lipids) are undetected or represent very minor components. Earlier work found that various strains of Escherichia coli, Salmonella enterica enterica serovar Typhimurium and Pseudomonas sp. did not contain any PI [PMID 4552305, 844323]. Later work discovered readily measurable amounts of PI and PI synthase in Pseudomonas syringae, Pantoea agglomerans, and Ice+ strains of Escherichia coli (these are strains that promote ice-nucleation) [PMID 1848220]. However, phosphatidylinositol in these Escherichia coli strains represents less than 0.01% of total phospholipid in the cells [PMID 1848220]. In all myo-inositol-producing organisms studied to date myo-inositol is produced via dephosphorylation of L-myo-inositol 1-phosphate, which is generated from glucose 6-phosphate in a rate-limiting step by L-myo-inositol 1-phosphate synthase (MIPS).
